Alanine and Aspartate Metabolism in Brenneria goodwinii OBR1
Subsystem of EMBL GEMs Brenneria goodwinii OBR1, a genome-scale metabolic model of Brenneria goodwinii OBR1. It holds 8 reactions and 17 genes.
The model file names no subsystems; reactions are grouped by the subsystem or pathway that their identifiers have in BiGG, VMH, KEGG or MetaCyc, so a group may be only a fragment of its pathway.

1. Alanine racemase, EC 5.1.1.1
   L-Alanine <-> D-Alanine  (cytosol)
   Genes: alr

2. D-Amino acid dehydrogenase, EC 1.4.99.1
   D-Alanine + FAD + H2O -> FADH2 + Ammonium + Pyruvate  (cytosol)
   Genes: ACN28R_RS08260

3. L-alanine transaminase, EC 2.6.1.2
   2-Oxoglutarate + L-Alanine <-> L-Glutamate + Pyruvate  (cytosol)
   Genes: WP_048636201.1 or ACN28R_RS03240 or pdxR or WP_048639844.1

4. Aspartate transaminase, EC 2.6.1.1
   2-Oxoglutarate + L-Aspartate <-> L-Glutamate + Oxaloacetate  (cytosol)
   Genes: WP_048636065.1 or WP_048636210.1 or ACN28R_RS01000 or WP_048638474.1 or ACN28R_RS09195 or WP_082153068.1

5. L-asparaginase, EC 3.5.1.38
   L-Asparagine + H2O -> L-Aspartate + Ammonium  (periplasm)
   Genes: ACN28R_RS13370 or ansA

6. L-asparaginase, EC 3.5.1.38
   L-Asparagine + H2O -> L-Aspartate + Ammonium  (cytosol)
   Genes: WP_048636996.1 or ansA

7. Asparagine synthase (glutamine-hydrolysing), EC 6.3.5.4
   L-Aspartate + ATP + L-Glutamine + H2O -> AMP + L-Asparagine + L-Glutamate + H+ + Diphosphate  (cytosol)
   Genes: asnB

8. L-aspartase, EC 4.3.1.1
   L-Aspartate -> Fumarate + Ammonium  (cytosol)
   Genes: aspA

Genes: alr, WP_048636201.1, ACN28R_RS03240, pdxR, WP_048639844.1, WP_048636996.1, ansA, ACN28R_RS13370, asnB, aspA, WP_048636065.1, WP_048636210.1, ACN28R_RS01000, WP_048638474.1, ACN28R_RS09195, WP_082153068.1, ACN28R_RS08260